A KEGG organism pathway
Organism: Acinetobacter equi (Prokaryotes > Bacteria > other Gammaproteobacteria > Acinetobacter)
Derived from the reference map by orthology, which does not show that the pathway is active here.

## Reactions
1-Hydroxymethylnaphthalene => 1-Naphthaldehyde. 1-Hydroxymethylnaphthalene + NAD+ <=> 1-Naphthaldehyde + NADH + H+ (R06917, EC 1.1.1.1). Catalysed by alcohol dehydrogenase: AOY20_00775; S-(hydroxymethyl)glutathione dehydrogenase / alcohol dehydrogenase: AOY20_12730, AOY20_11715.
(2-Naphthyl)methanol => 2-Naphthaldehyde. (2-Naphthyl)methanol + NAD+ <=> 2-Naphthaldehyde + NADH + H+ (R06927, EC 1.1.1.1). Catalysed by alcohol dehydrogenase: AOY20_00775; S-(hydroxymethyl)glutathione dehydrogenase / alcohol dehydrogenase: AOY20_12730, AOY20_11715.

## Compounds on the reference map, across all species
Catechol; Succinyl-CoA; 2,5-Dihydroxybenzoate; Salicylate; Naphthalene; (2-Naphthyl)methanol; 2,3-Dihydroxytoluene; Naphthalene-1,2-diol; 1-Hydroxy-2-naphthoate; cis-1,2-Dihydronaphthalene-1,2-diol; Salicylaldehyde; trans-o-Hydroxybenzylidenepyruvate; 2-Hydroxychromene-2-carboxylate; 4-Methylcatechol; 1-Methylnaphthalene; cis-1,2-Dihydroxy-1,2-dihydro-8-methylnaphthalene; 1,2-Dihydroxy-8-methylnaphthalene; 2-Hydroxy-8-methylchromene-2-carboxylate; 2-Hydroxy-3-methylbenzalpyruvate; 3-Methylsalicylaldehyde; 3-Methylsalicylate; 1-Hydroxymethylnaphthalene; 1-Naphthaldehyde; 1-Naphthoic acid; cis-1,2-Dihydroxy-1,2-dihydro-8-carboxynaphthalene; 1,2-Dihydroxy-8-carboxynaphthalene; 2-Carboxy-2-hydroxy-8-carboxychromene; 2-Hydroxy-3-carboxybenzalpyruvate; 3-Formylsalicylic acid; 2-Hydroxyisophthalic acid; 2-Methylnaphthalene; 2-Naphthaldehyde; 4-Formylsalicylic acid; 2-Naphthoic acid; cis-1,2-Dihydroxy-1,2-dihydro-7-methylnaphthalene; 4-Methylsalicylate; cis-1,2-Dihydroxy-1,2-dihydro-7-hydroxymethylnaphthalene; 1,2-Dihydroxy-7-hydroxymethylnaphthalene; 2-Hydroxy-7-hydroxymethylchromene-2-carboxylate; 2-Hydroxy-4-hydroxymethylbenzalpyruvate; 4-Hydroxymethylsalicylaldehyde; 4-Hydroxymethylsalicylate; 4-Hydroxymethylcatechol; 5,6,7,8-Tetrahydro-2-naphthoic acid; cis-2-Carboxycyclohexyl-acetic acid; Decahydro-2-naphthoic acid; Tetralin; 2-Naphtylmethylsuccinic acid; Naphthyl-2-methyl-succinyl-CoA; Naphthyl-2-methylene-succinyl-CoA; Naphthyl-2-hydroxymethyl-succinyl CoA; Naphthyl-2-oxomethyl-succinyl-CoA; 2-Naphthoyl-CoA; 1,6-Naphthalenedisulfonic acid; 2,6-Naphthalenedisulfonic acid; 1,2-Dihydroxynaphthalene-6-sulfonate; (Z)-4-(2-Hydroxy-5-sulfonatophenyl)-2-oxo-3-butenoate; 5-Sulfosalicylate; 1-Naphthalenesulfonic acid; 2-Naphthalenesulfonic acid

This pathway is Naphthalene degradation - Acinetobacter equi.
KEGG pathway aei00626
Class: Metabolism > Xenobiotics biodegradation and metabolism

## Related pathways
Tyrosine metabolism; Benzoate degradation; Xylene degradation
